A KEGG organism pathway
Organism: Robbsia andropogonis (Prokaryotes > Bacteria > Betaproteobacteria > Robbsia)
Derived from the reference map by orthology, which does not show that the pathway is active here.
Only part of this genome's gene assignments is listed here.

## Reactions
* 3-Oxopropanoate => Acetyl-CoA. 3-Oxopropanoate + CoA + NAD+ <=> Acetyl-CoA + CO2 + NADH + H+ (R00705, EC 1.2.1.18, 1.2.1.27). Catalysed by malonate-semialdehyde dehydrogenase (acetylating) / methylmalonate-semialdehyde dehydrogenase: ACQUFY_23640.
* 3-Oxopropanoate => Acetyl-CoA. 3-Oxopropanoate + CoA + NADP+ <=> Acetyl-CoA + CO2 + NADPH + H+ (R00706, EC 1.2.1.18). Catalysed by malonate-semialdehyde dehydrogenase (acetylating) / methylmalonate-semialdehyde dehydrogenase: ACQUFY_23640.
* Propanoyl-CoA <=> Propionyladenylate. Propionyladenylate + CoA <=> AMP + Propanoyl-CoA (R00926, EC 6.2.1.1). Catalysed by acetyl-CoA synthetase: acs (ACQUFY_11365).
* Propionyladenylate <=> Propanoate. ATP + Propanoate <=> Diphosphate + Propionyladenylate (R01354, EC 6.2.1.1). Catalysed by acetyl-CoA synthetase: acs.
* Acetyl-CoA => Malonyl-CoA. ATP + Acetyl-CoA + HCO3- <=> ADP + Orthophosphate + Malonyl-CoA (R00742, EC 6.4.1.2). Catalysed by acetyl-CoA carboxylase, biotin carboxylase subunit: accC (ACQUFY_04455); acetyl-CoA carboxylase carboxyl transferase subunit beta: accD (ACQUFY_06945); acetyl-CoA carboxylase biotin carboxyl carrier protein: accB (ACQUFY_04460).
* (S)-Methylmalonate semialdehyde => Propanoyl-CoA. (S)-Methylmalonate semialdehyde + CoA + NAD+ <=> Propanoyl-CoA + CO2 + NADH + H+ (R00935, EC 1.2.1.27). Catalysed by malonate-semialdehyde dehydrogenase (acetylating) / methylmalonate-semialdehyde dehydrogenase: ACQUFY_23640.
* Succinate <=> Succinyl-CoA. ATP + Succinate + CoA <=> ADP + Orthophosphate + Succinyl-CoA (R00405, EC 6.2.1.5). Catalysed by succinyl-CoA synthetase alpha subunit: sucD (ACQUFY_13480); succinyl-CoA synthetase beta subunit: sucC (ACQUFY_13485).

This pathway is Propanoate metabolism - Robbsia andropogonis.
KEGG pathway rand00640
Class: Metabolism > Carbohydrate metabolism
